Organism: Brevibacterium luteolum. Proteins placed by automatic annotation (unreviewed entries).

Sub-pathway: 7,8-diaminononanoate from 8-amino-7-oxononanoate (SAM route)
Step 1 of 1: adenosylmethionine--8-amino-7-oxononanoate transaminase (EC 2.6.1.62). Genes: bioA (CJ198_01095, A0A2N6PKG0)
  (8S)-8-amino-7-oxononanoate + S-adenosyl-L-methionine = S-adenosyl-4-methylsulfanyl-2-oxobutanoate + (7R,8S)-7,8-diammoniononanoate [RHEA:16861]

Sub-pathway: biotin from 7,8-diaminononanoate
Step 1 of 2: dethiobiotin synthase (EC 6.3.3.3). Genes: bioD (CJ198_01085, A0A2N6PKF3)
  (7R,8S)-7,8-diammoniononanoate + CO2 + ATP = (4R,5S)-dethiobiotin + ADP + phosphate + 3 H(+) [RHEA:15805]
Step 2 of 2: biotin synthase (EC 2.8.1.6). Genes: bioB (CJ198_01100, A0A2N6PKG2)
  (4R,5S)-dethiobiotin + (sulfur carrier)-SH + 2 reduced [2Fe-2S]-[ferredoxin] + 2 S-adenosyl-L-methionine = (sulfur carrier)-H + biotin + 2 5'-deoxyadenosine + 2 L-methionine + 2 oxidized [2Fe-2S]-[ferredoxin] [RHEA:22060]

Pathway: biotin biosynthesis (cofactor biosynthesis) in Brevibacterium luteolum.
